Organism: Hymenobacter ginkgonis. Proteins placed by automatic annotation (unreviewed entries).

Sub-pathway: L-leucine from 3-methyl-2-oxobutanoate
Step 2 of 4: 3-isopropylmalate dehydratase (EC 4.2.1.33). Genes: leuC (GO988_18240, A0A7K1TIP7), leuD (GO988_18245, A0A7K1TIR1)
  (2R,3S)-3-isopropylmalate = (2S)-2-isopropylmalate [RHEA:32287]
Step 3 of 4: 3-isopropylmalate dehydrogenase (EC 1.1.1.85). Genes: leuB (GO988_18250, A0A7K1TIX1)
  (2R,3S)-3-isopropylmalate + NAD(+) = 4-methyl-2-oxopentanoate + CO2 + NADH [RHEA:32271]
Step 4 of 4: branched-chain-amino-acid transaminase (EC 2.6.1.42). Genes: GO988_17930 (A0A7K1TIK6)
  L-leucine + 2-oxoglutarate = 4-methyl-2-oxopentanoate + L-glutamate [RHEA:18321]
  L-valine + 2-oxoglutarate = 3-methyl-2-oxobutanoate + L-glutamate [RHEA:24813]
  L-isoleucine + 2-oxoglutarate = (S)-3-methyl-2-oxopentanoate + L-glutamate [RHEA:24801]

Pathway: L-leucine biosynthesis (amino-acid biosynthesis) in Hymenobacter ginkgonis.
